Erythritol degradation in Meinhardsimonia xiamenensis

Class: Carbohydrate metabolism. Proteins placed by automatic annotation (unreviewed entries).

Member: L-erythrulose-1-phosphate isomerase (EC 5.3.1.33). Genes: tpiA (SAMN05216257_102502, A0A1G9BEY5)
  L-erythrulose 1-phosphate = D-erythrulose 4-phosphate [RHEA:49588]
